One subsystem of EMBL GEMs Legionella nautarum ATCC 49506, a genome-scale metabolic model of Legionella nautarum ATCC 49506: 31 reactions and 21 genes.
The model file names no subsystems; reactions are grouped by the subsystem or pathway that their identifiers have in BiGG, VMH, KEGG or MetaCyc, so a group may be only a fragment of its pathway.

1. Arsenate reductase, EC 1.20.4.1
   Arsenate + 2 Reduced glutathione -> Arsenite + Oxidized glutathione + H2O  (cytosol)
   Genes: WP_058505880.1

2. Calcium / sodium antiporter (1:1)
   Calcium [cytosol] + Sodium [periplasm] <-> Sodium [cytosol] + Calcium [periplasm]
   Genes: WP_058504793.1

3. Chloride transport out via proton antiport (2:1) (periplasm)
   H+ [cytosol] + 2 Chloride [periplasm] -> 2 Chloride [cytosol] + H+ [periplasm]
   Genes: WP_058504122.1 or WP_058505372.1 or WP_083503830.1

4. Cuprous Oxidase (Cu+1), EC 1.16.3
   4 Cu+ + 4 H+ + O2 -> 4 Cu2+ + 2 H2O  (periplasm)
   Genes: WP_058505595.1 or WP_083503876.1

5. Enterochelin Esterase, EC 3.1.1
   Enterochelin + 3 H2O -> 3 2,3-dihydroxybenzoylserine + 3 H+  (cytosol)

6. Iron (II) transport via ABC system (periplasm)
   ATP [cytosol] + H2O [cytosol] + Fe2+ [periplasm] -> ADP [cytosol] + Fe2+ [cytosol] + H+ [cytosol] + Phosphate [cytosol]
   Genes: WP_058505757.1

7. Ferroxidase, EC 1.16.3.1
   4 Fe2+ + 4 H+ + O2 -> 4 Fe3+ + 2 H2O  (periplasm)
   Genes: WP_058505595.1 or WP_083503876.1

8. Magnesium (+2) transport in via diffusion
   Magnesium [periplasm] -> Magnesium [cytosol]
   Genes: WP_058503323.1

9. Magnesium (Mg+2) ABC transporter (ubtake, periplasm), EC 3.6.3.2
   ATP [cytosol] + H2O [cytosol] + Magnesium [periplasm] -> ADP [cytosol] + H+ [cytosol] + Magnesium [cytosol] + Phosphate [cytosol]
   Genes: WP_058504959.1

10. Sodium proton antiporter (H:NA is 2) (periplasm)
   Sodium [cytosol] + 2 H+ [periplasm] -> 2 H+ [cytosol] + Sodium [periplasm]
   Genes: WP_058504504.1

11. Sodium transport out via proton antiport (cytoplasm to periplasm)
   Sodium [cytosol] + H+ [periplasm] -> H+ [cytosol] + Sodium [periplasm]
   Genes: WP_058503165.1 or WP_083503774.1

12. Ammonia reversible transport (periplasm)
   Ammonium [periplasm] <-> Ammonium [cytosol]
   Genes: none (spontaneous)

13. Nitrate transport in via nitrite antiport (periplasm)
   Nitrite [cytosol] + Nitrate [periplasm] -> Nitrate [cytosol] + Nitrite [periplasm]

14. NO transport (diffusion)
   Nitric oxide [periplasm] <-> Nitric oxide [cytosol]
   Genes: none (spontaneous)

15. O2 transport via diffusion (periplasm)
   O2 [periplasm] <-> O2 [cytosol]
   Genes: none (spontaneous)

16. Phosphate reversible transport via symport (periplasm)
   H+ [periplasm] + Phosphate [periplasm] <-> H+ [cytosol] + Phosphate [cytosol]
   Genes: WP_058504494.1

17. Sulfate transport in via proton symport (periplasm to cytoplasm)
   H+ [periplasm] + Sulfate [periplasm] -> H+ [cytosol] + Sulfate [cytosol]

18. Cadmium (Cd+2) transport out via proton antiport (periplasm)
   Cadmium [cytosol] + H+ [periplasm] -> H+ [cytosol] + Cadmium [periplasm]
   Genes: WP_058506118.1

19. Cadmium (+2) transport in via permease (no H+)
   Cadmium [periplasm] -> Cadmium [cytosol]

20. Cobalt (Co+2) ABC transporter (periplasm)
   ATP [cytosol] + Co2+ [cytosol] + H2O [cytosol] -> ADP [cytosol] + H+ [cytosol] + Phosphate [cytosol] + Co2+ [periplasm]
   Genes: WP_058503423.1

21. Cobalt transport in via permease (no H+)
   Co2+ [periplasm] -> Co2+ [cytosol]
   Genes: WP_058503323.1

22. Cobalt (Co+2) transport out via proton antiport (periplasm)
   Co2+ [cytosol] + H+ [periplasm] -> H+ [cytosol] + Co2+ [periplasm]
   Genes: WP_058506118.1

23. Potassium transport in via proton symport (periplasm)
   H+ [periplasm] + Potassium [periplasm] -> H+ [cytosol] + Potassium [cytosol]
   Genes: WP_058505301.1 or WP_065240307.1 or (WP_058505300.1 and WP_058505301.1)

24. Potassium transport out via proton antiport (periplasm)
   Potassium [cytosol] + H+ [periplasm] -> H+ [cytosol] + Potassium [periplasm]
   Genes: WP_058503165.1 or WP_058504144.1 or WP_058505741.1

25. Manganese (Mn+2) transport out via proton antiport (periplasm)
   Mn2+ [cytosol] + H+ [periplasm] -> H+ [cytosol] + Mn2+ [periplasm]
   Genes: WP_058506118.1

26. Manganese transport in via permease (no H+)
   Mn2+ [periplasm] -> Mn2+ [cytosol]

27. Nickle (Ni+2) transport out via proton antiport (periplasm)
   Nickel [cytosol] + H+ [periplasm] -> H+ [cytosol] + Nickel [periplasm]
   Genes: WP_058506118.1

28. Nickel (+2) transport in via permease (no H+)
   Nickel [periplasm] -> Nickel [cytosol]
   Genes: WP_058503323.1

29. Nickel transport via ABC system (uptake, periplasm), EC 3.6.3.24
   ATP [cytosol] + H2O [cytosol] + Nickel [periplasm] -> ADP [cytosol] + H+ [cytosol] + Nickel [cytosol] + Phosphate [cytosol]
   Genes: WP_058504959.1

30. Zinc (Zn+2) transport out via proton antiport (periplasm)
   Zinc [cytosol] + H+ [periplasm] -> H+ [cytosol] + Zinc [periplasm]
   Genes: WP_058506118.1

31. Zinc transport in via permease (no H+)
   Zinc [periplasm] -> Zinc [cytosol]

Subsystem: Inorganic Ion Transport and Metabolism